Pathway: Fatty acid elongation - Leptopilina boulardi
KEGG pathway lbd00062
Organism: Leptopilina boulardi (Eukaryotes > Animals > Insects > Hymenoptera)
Projected from a reference pathway through KEGG orthologs, so not all of it need apply to this organism.
Only part of this genome's gene assignments is listed here.
Class: Metabolism > Lipid metabolism

Fatty acid elongation in mitochondria (module M00085, complete in this genome)
1. Acyl-CoA + Acetyl-CoA => 3-Oxoacyl-CoA. Acyl-CoA + Acetyl-CoA <=> CoA + 3-Oxoacyl-CoA (R00391, EC 2.3.1.16). Catalysed by acetyl-CoA acyltransferase 2: yip2 (127282524); acetyl-CoA acyltransferase: Mtpbeta (127276868).
2. 3-Oxoacyl-CoA <=> (3S)-3-Hydroxyacyl-CoA. (3S)-3-Hydroxyacyl-CoA + NAD+ <=> 3-Oxoacyl-CoA + NADH + H+ (R01778, EC 1.1.1.211). Catalysed by enoyl-CoA hydratase / long-chain 3-hydroxyacyl-CoA dehydrogenase: Mtpalpha (127283650).
3. (3S)-3-Hydroxyacyl-CoA <=> trans-2,3-Dehydroacyl-CoA. (3S)-3-Hydroxyacyl-CoA <=> trans-2,3-Dehydroacyl-CoA + H2O (R02685, EC 4.2.1.17). Catalysed by enoyl-CoA hydratase: Echs1 (127285767); enoyl-CoA hydratase / long-chain 3-hydroxyacyl-CoA dehydrogenase: Mtpalpha.
4. trans-2,3-Dehydroacyl-CoA => Acyl-CoA. Acyl-CoA + NADP+ <=> trans-2,3-Dehydroacyl-CoA + NADPH + H+ (R07162, EC 1.3.1.38). Catalysed by mitochondrial enoyl-[acyl-carrier protein] reductase / trans-2-enoyl-CoA reductase: 127284182.
5. From the substrate of step 1: Butanoyl-CoA + Acetyl-CoA => 3-Oxohexanoyl-CoA. Acetyl-CoA + Butanoyl-CoA <=> CoA + 3-Oxohexanoyl-CoA (R01177, EC 2.3.1.16). Catalysed by acetyl-CoA acyltransferase 2: yip2; acetyl-CoA acyltransferase: Mtpbeta.
6. 3-Oxohexanoyl-CoA <=> (S)-Hydroxyhexanoyl-CoA. (S)-Hydroxyhexanoyl-CoA + NAD+ <=> 3-Oxohexanoyl-CoA + NADH + H+ (R04748, EC 1.1.1.211). Catalysed by enoyl-CoA hydratase / long-chain 3-hydroxyacyl-CoA dehydrogenase: Mtpalpha.
7. (S)-Hydroxyhexanoyl-CoA <=> trans-Hex-2-enoyl-CoA. (S)-Hydroxyhexanoyl-CoA <=> trans-Hex-2-enoyl-CoA + H2O (R04749, EC 4.2.1.17). Catalysed by enoyl-CoA hydratase: Echs1; enoyl-CoA hydratase / long-chain 3-hydroxyacyl-CoA dehydrogenase: Mtpalpha.
8. trans-Hex-2-enoyl-CoA => Hexanoyl-CoA. trans-Hex-2-enoyl-CoA + NADPH + H+ <=> Hexanoyl-CoA + NADP+ (R06985, EC 1.3.1.38). Catalysed by mitochondrial enoyl-[acyl-carrier protein] reductase / trans-2-enoyl-CoA reductase: 127284182.
9. Hexanoyl-CoA + Acetyl-CoA => 3-Oxooctanoyl-CoA. Hexanoyl-CoA + Acetyl-CoA <=> CoA + 3-Oxooctanoyl-CoA (R04747, EC 2.3.1.16). Catalysed by acetyl-CoA acyltransferase 2: yip2; acetyl-CoA acyltransferase: Mtpbeta.
10. 3-Oxooctanoyl-CoA <=> (S)-3-Hydroxyoctanoyl-CoA. (S)-3-Hydroxyoctanoyl-CoA + NAD+ <=> 3-Oxooctanoyl-CoA + NADH + H+ (R04745, EC 1.1.1.211). Catalysed by enoyl-CoA hydratase / long-chain 3-hydroxyacyl-CoA dehydrogenase: Mtpalpha.
11. (S)-3-Hydroxyoctanoyl-CoA <=> trans-Oct-2-enoyl-CoA. (S)-3-Hydroxyoctanoyl-CoA <=> trans-Oct-2-enoyl-CoA + H2O (R04746, EC 4.2.1.17). Catalysed by enoyl-CoA hydratase: Echs1; enoyl-CoA hydratase / long-chain 3-hydroxyacyl-CoA dehydrogenase: Mtpalpha.
12. trans-Oct-2-enoyl-CoA => Octanoyl-CoA. Octanoyl-CoA + NADP+ <=> trans-Oct-2-enoyl-CoA + NADPH + H+ (R03776, EC 1.3.1.38). Catalysed by mitochondrial enoyl-[acyl-carrier protein] reductase / trans-2-enoyl-CoA reductase: 127284182.
13. Octanoyl-CoA + Acetyl-CoA => 3-Oxodecanoyl-CoA. Octanoyl-CoA + Acetyl-CoA <=> CoA + 3-Oxodecanoyl-CoA (R03778, EC 2.3.1.16). Catalysed by acetyl-CoA acyltransferase 2: yip2; acetyl-CoA acyltransferase: Mtpbeta.
14. 3-Oxodecanoyl-CoA <=> (S)-Hydroxydecanoyl-CoA. (S)-Hydroxydecanoyl-CoA + NAD+ <=> 3-Oxodecanoyl-CoA + NADH + H+ (R04743, EC 1.1.1.211). Catalysed by enoyl-CoA hydratase / long-chain 3-hydroxyacyl-CoA dehydrogenase: Mtpalpha.
15. (S)-Hydroxydecanoyl-CoA <=> trans-Dec-2-enoyl-CoA. (S)-Hydroxydecanoyl-CoA <=> trans-Dec-2-enoyl-CoA + H2O (R04744, EC 4.2.1.17). Catalysed by enoyl-CoA hydratase: Echs1; enoyl-CoA hydratase / long-chain 3-hydroxyacyl-CoA dehydrogenase: Mtpalpha.
16. trans-Dec-2-enoyl-CoA => Decanoyl-CoA. Decanoyl-CoA + NADP+ <=> trans-Dec-2-enoyl-CoA + NADPH + H+ (R04753, EC 1.3.1.38). Catalysed by mitochondrial enoyl-[acyl-carrier protein] reductase / trans-2-enoyl-CoA reductase: 127284182.
17. Decanoyl-CoA + Acetyl-CoA => 3-Oxododecanoyl-CoA. Decanoyl-CoA + Acetyl-CoA <=> CoA + 3-Oxododecanoyl-CoA (R04742, EC 2.3.1.16). Catalysed by acetyl-CoA acyltransferase 2: yip2; acetyl-CoA acyltransferase: Mtpbeta.
18. 3-Oxododecanoyl-CoA <=> (S)-3-Hydroxydodecanoyl-CoA. (S)-3-Hydroxydodecanoyl-CoA + NAD+ <=> 3-Oxododecanoyl-CoA + NADH + H+ (R04741, EC 1.1.1.211). Catalysed by enoyl-CoA hydratase / long-chain 3-hydroxyacyl-CoA dehydrogenase: Mtpalpha.
19. (S)-3-Hydroxydodecanoyl-CoA <=> 2-trans-Dodecenoyl-CoA. (S)-3-Hydroxydodecanoyl-CoA <=> 2-trans-Dodecenoyl-CoA + H2O (R04170, EC 4.2.1.17). Catalysed by enoyl-CoA hydratase: Echs1; enoyl-CoA hydratase / long-chain 3-hydroxyacyl-CoA dehydrogenase: Mtpalpha.
20. 2-trans-Dodecenoyl-CoA => Lauroyl-CoA. Lauroyl-CoA + NADP+ <=> 2-trans-Dodecenoyl-CoA + NADPH + H+ (R03856, EC 1.3.1.38). Catalysed by mitochondrial enoyl-[acyl-carrier protein] reductase / trans-2-enoyl-CoA reductase: 127284182.
21. Lauroyl-CoA + Acetyl-CoA => 3-Oxotetradecanoyl-CoA. Lauroyl-CoA + Acetyl-CoA <=> CoA + 3-Oxotetradecanoyl-CoA (R03858, EC 2.3.1.16). Catalysed by acetyl-CoA acyltransferase 2: yip2; acetyl-CoA acyltransferase: Mtpbeta.
22. 3-Oxotetradecanoyl-CoA <=> (S)-3-Hydroxytetradecanoyl-CoA. (S)-3-Hydroxytetradecanoyl-CoA + NAD+ <=> 3-Oxotetradecanoyl-CoA + NADH (R04739, EC 1.1.1.211). Catalysed by enoyl-CoA hydratase / long-chain 3-hydroxyacyl-CoA dehydrogenase: Mtpalpha.
23. (S)-3-Hydroxytetradecanoyl-CoA <=> trans-Tetradec-2-enoyl-CoA. (S)-3-Hydroxytetradecanoyl-CoA <=> trans-Tetradec-2-enoyl-CoA + H2O (R04740, EC 4.2.1.17). Catalysed by enoyl-CoA hydratase: Echs1; enoyl-CoA hydratase / long-chain 3-hydroxyacyl-CoA dehydrogenase: Mtpalpha.
24. trans-Tetradec-2-enoyl-CoA => Tetradecanoyl-CoA. Tetradecanoyl-CoA + NADP+ <=> trans-Tetradec-2-enoyl-CoA + NADPH + H+ (R03989, EC 1.3.1.38). Catalysed by mitochondrial enoyl-[acyl-carrier protein] reductase / trans-2-enoyl-CoA reductase: 127284182.
25. Tetradecanoyl-CoA + Acetyl-CoA => 3-Oxopalmitoyl-CoA. Tetradecanoyl-CoA + Acetyl-CoA <=> CoA + 3-Oxopalmitoyl-CoA (R03991, EC 2.3.1.16). Catalysed by acetyl-CoA acyltransferase 2: yip2; acetyl-CoA acyltransferase: Mtpbeta.
26. 3-Oxopalmitoyl-CoA <=> (S)-3-Hydroxyhexadecanoyl-CoA. (S)-3-Hydroxyhexadecanoyl-CoA + NAD+ <=> 3-Oxopalmitoyl-CoA + NADH + H+ (R04737, EC 1.1.1.211). Catalysed by enoyl-CoA hydratase / long-chain 3-hydroxyacyl-CoA dehydrogenase: Mtpalpha.
27. (S)-3-Hydroxyhexadecanoyl-CoA <=> trans-Hexadec-2-enoyl-CoA. (S)-3-Hydroxyhexadecanoyl-CoA <=> trans-Hexadec-2-enoyl-CoA + H2O (R04738, EC 4.2.1.17). Catalysed by enoyl-CoA hydratase: Echs1; enoyl-CoA hydratase / long-chain 3-hydroxyacyl-CoA dehydrogenase: Mtpalpha.
28. trans-Hexadec-2-enoyl-CoA => Palmitoyl-CoA. Palmitoyl-CoA + NADP+ <=> trans-Hexadec-2-enoyl-CoA + NADPH + H+ (R01278, EC 1.3.1.38). Catalysed by mitochondrial enoyl-[acyl-carrier protein] reductase / trans-2-enoyl-CoA reductase: 127284182.

Further reactions
* Malonyl-CoA + Very-long-chain acyl-CoA => Very-long-chain 3-oxoacyl-CoA. Very-long-chain acyl-CoA + Malonyl-CoA <=> Very-long-chain 3-oxoacyl-CoA + CO2 + CoA (R10825, EC 2.3.1.199). Catalysed by elongation of very long chain fatty acids protein 6: Baldspot (127291572); elongation of very long chain fatty acids protein 1: 127277173; elongation of very long chain fatty acids protein 4: 127282047.
* Very-long-chain 3-oxoacyl-CoA => Very-long-chain (3R)-3-hydroxyacyl-CoA. Very-long-chain (3R)-3-hydroxyacyl-CoA + NADP+ <=> Very-long-chain 3-oxoacyl-CoA + NADPH + H+ (R10826, EC 1.1.1.330). Catalysed by 17beta-estradiol 17-dehydrogenase / very-long-chain 3-oxoacyl-CoA reductase: spidey (127281527).
* Very-long-chain (3R)-3-hydroxyacyl-CoA => Very-long-chain trans-2,3-dehydroacyl-CoA. Very-long-chain (3R)-3-hydroxyacyl-CoA <=> Very-long-chain trans-2,3-dehydroacyl-CoA + H2O (R10827, EC 4.2.1.134). Catalysed by very-long-chain (3R)-3-hydroxyacyl-CoA dehydratase: Hacd1 (127280864).
* Very-long-chain trans-2,3-dehydroacyl-CoA => Long-chain acyl-CoA. Very-long-chain acyl-CoA + NADP+ <=> Very-long-chain trans-2,3-dehydroacyl-CoA + NADPH + H+ (R10828, EC 1.3.1.93). Catalysed by very-long-chain enoyl-CoA reductase: Sc2 (127277280).

Modules complete in this genome
* Fatty acid elongation in endoplasmic reticulum (M00415)
* Fatty acid elongation in mitochondria (M00085)
